biotin biosynthesis I in Vibrio splendidus
Subsystem of Vibrio_splendidus_S52_bc47_testmultiplegenomes (TheMEMOLab/SalmonMicrobialGenomeAtlas_SMGA), a genome-scale metabolic model of Vibrio splendidus. It holds 8 reactions and 11 genes.
The model file names no subsystems; reactions are grouped by the subsystem or pathway that their identifiers have in BiGG, VMH, KEGG or MetaCyc, so a group may be only a fragment of its pathway.

1. biotin synthase, EC 2.8.1.6
   2 S-Adenosyl-L-methionine + L-Cysteine + Dethiobiotin → 2 L-Methionine + L-Alanine + Biotin + 2 5'-Deoxyadenosine  (cytosol)
   Genes: Vibrio_splendidus_S52_bc47__testmultiplegenomes.RAST.CDS.3111

2. 3 oxo glutaryl acp methyl ester synthase
   Malonyl-[acyl-carrier protein] + Malonyl-acp-methyl-ester ⇌ CO2 + ACP + 3-Ketoglutaryl-ACP-methyl-ester  (cytosol)
   Genes: Vibrio_splendidus_S52_bc47__testmultiplegenomes.RAST.CDS.1944 or Vibrio_splendidus_S52_bc47__testmultiplegenomes.RAST.CDS.288 or Vibrio_splendidus_S52_bc47__testmultiplegenomes.RAST.CDS.2058 or Vibrio_splendidus_S52_bc47__testmultiplegenomes.RAST.CDS.285 or Vibrio_splendidus_S52_bc47__testmultiplegenomes.RAST.CDS.272

3. 3 oxo glutaryl acp methyl ester reductase, EC 1.1.1.100
   H+ + NADPH + 3-Ketoglutaryl-ACP-methyl-ester ⇌ NADP+ + 3-Hydroxyglutaryl-ACP-methyl-ester  (cytosol)
   Genes: Vibrio_splendidus_S52_bc47__testmultiplegenomes.RAST.CDS.287 or Vibrio_splendidus_S52_bc47__testmultiplegenomes.RAST.CDS.2056

4. RXN 11477c, EC 4.2.1.59
   3-Hydroxyglutaryl-ACP-methyl-ester → H2O + Enoylglutaryl-ACP-methyl-esters  (cytosol)
   Genes: Vibrio_splendidus_S52_bc47__testmultiplegenomes.RAST.CDS.1805

5. RXN 11478c, EC 1.3.1.10
   H+ + NADPH + Enoylglutaryl-ACP-methyl-esters ⇌ NADP+ + Glutaryl-ACP-methyl-esters  (cytosol)
   Genes: Vibrio_splendidus_S52_bc47__testmultiplegenomes.RAST.CDS.3447 or Vibrio_splendidus_S52_bc47__testmultiplegenomes.RAST.CDS.2978

6. RXN 11479c, EC 2.3.1.41
   Malonyl-[acyl-carrier protein] + Glutaryl-ACP-methyl-esters → CO2 + ACP + 3-Ketopimeloyl-ACP-methyl-esters  (cytosol)
   Genes: Vibrio_splendidus_S52_bc47__testmultiplegenomes.RAST.CDS.1944 or Vibrio_splendidus_S52_bc47__testmultiplegenomes.RAST.CDS.285 or Vibrio_splendidus_S52_bc47__testmultiplegenomes.RAST.CDS.272 or Vibrio_splendidus_S52_bc47__testmultiplegenomes.RAST.CDS.288

7. 3 oxo pimeloyl acp methyl ester reductase, EC 1.1.1.100
   H+ + NADPH + 3-Ketopimeloyl-ACP-methyl-esters ⇌ NADP+ + 3-hydroxypimeloyl-ACP-methyl-esters  (cytosol)
   Genes: Vibrio_splendidus_S52_bc47__testmultiplegenomes.RAST.CDS.287 or Vibrio_splendidus_S52_bc47__testmultiplegenomes.RAST.CDS.2056

8. RXN 11481c, EC 4.2.1.59
   3-hydroxypimeloyl-ACP-methyl-esters → H2O + Enoylpimeloyl-ACP-methyl-esters  (cytosol)
   Genes: Vibrio_splendidus_S52_bc47__testmultiplegenomes.RAST.CDS.1805

Genes: Vibrio_splendidus_S52_bc47__testmultiplegenomes.RAST.CDS.3111, Vibrio_splendidus_S52_bc47__testmultiplegenomes.RAST.CDS.287, Vibrio_splendidus_S52_bc47__testmultiplegenomes.RAST.CDS.2056, Vibrio_splendidus_S52_bc47__testmultiplegenomes.RAST.CDS.1805, Vibrio_splendidus_S52_bc47__testmultiplegenomes.RAST.CDS.3447, Vibrio_splendidus_S52_bc47__testmultiplegenomes.RAST.CDS.2978, Vibrio_splendidus_S52_bc47__testmultiplegenomes.RAST.CDS.1944, Vibrio_splendidus_S52_bc47__testmultiplegenomes.RAST.CDS.285, Vibrio_splendidus_S52_bc47__testmultiplegenomes.RAST.CDS.272, Vibrio_splendidus_S52_bc47__testmultiplegenomes.RAST.CDS.288, Vibrio_splendidus_S52_bc47__testmultiplegenomes.RAST.CDS.2058